Receptor: SELPLG
Organism: Equus caballus

Ligands in cell-cell communication lists:
- VSIR: listed by ConnectomeDB2025; inferred from the human pair; PMID 31645726